Organism: Marchantia polymorpha
Source: MpolymorphaCyc enzyme list, placed on PMN pathways by enzyme name (computationally predicted pathway/genome database)

Reaction steps:
1. spermidine + NAD+ => (E)-(4-aminobutylidene)(3-aminopropyl)amine + NADH + H+
   enzyme: deoxyhypusine synthase, encoded by Mapoly0001s0219
2. (E)-(4-aminobutylidene)(3-aminopropyl)amine + a [deoxyhypusine synthase]-L-lysine => a [deoxyhypusine synthase]-N-(4-aminobutylidene)-lysine + propane-1,3-diamine
   enzyme: deoxyhypusine synthase, encoded by Mapoly0001s0219
3. a [deoxyhypusine synthase]-N-(4-aminobutylidene)-lysine + an [eIF5A-precursor]-lysine => an [eIF5A-precursor]-N-(4-aminobutylidene)-lysine + a [deoxyhypusine synthase]-L-lysine + H+
   enzyme: deoxyhypusine synthase, encoded by Mapoly0001s0219
4. an [eIF5A-precursor]-N-(4-aminobutylidene)-lysine + NADH + H+ => an [eIF5A-precursor]-deoxyhypusine + NAD+
   enzyme: deoxyhypusine synthase, encoded by Mapoly0001s0219
5. an [eIF5A-precursor]-deoxyhypusine + dioxygen + a reduced two electron carrier => an [eIF5A]-hypusine + H2O + an oxidized electron carrier (EC 1.14.99.29)
   enzyme: deoxyhypusine hydroxylase, encoded by Mapoly0065s0014

Genes (2): Mapoly0001s0219, Mapoly0065s0014

Pathway name: hypusine biosynthesis

Identifier: PWY-5905
Pathway class: Modification of Amino Acid Within Proteins
Evidence in the reference record: computational

Summary (from the reference record of this pathway):
The eucaryotic translation initiation factor 5A (elF-5A) present in all eucaryotic cells undergo post translational modification to become activate, which then participates in the initiation of protein synthesis. The elF-5A modification involves the addition of a butylamine residue derived from spermidine to a highly conserved lysine in the elF-5A [PMID 11278418]. This results in the formation of an unusual amino acid called hypusine and yields the activated elF-5A. The biosynthesis of hypusine occurs exclusively in this protein by two enzymatic steps, the first being deoxyhypusine synthase and the second being deoxyhypusine hydroxylase [PMID 10542236]. The biosynthesis of hypusine involves two enzymatic steps, the first of these enzymes have been isolated and characterized from several plants and homologue's for the second have been identified in Arabidopsis and Oryza genome sequence, though their isolation has not been done yet. In tomato, the finding that there is an increase in the abundance of DHS mRNA as well as elf5A mRNA senescing flowers and fruits as well as environmentally stressed leaves indicates that this enzyme plays a role in programmed cell death [PMID 11278418]. The antisense suppression of deoxyhypusine synthase in tomato dealys fruit softening and alters growth and development [PMID 15951486]. The biosynthesis of hypusine is found in eukaryotes and the DHS and DOHH enzymes are highly conserved indicating that the fundamental cellular function of elF5A is maintained in mammalian cell proliferation. The strict substrate specificity for hypusine modification provides a window for drug targeting of the enzymes involved in biosynthesis particularly in aberrant cell proliferation [PMID 17476569].
